Organism: Arabidopsis thaliana
Source: MapMan bin assignment (Mercator4 X4, Ensembl Plants 39)

Genes assigned to this bin (1):
- EPC1 (Nucleotide-diphospho-sugar transferases superfamily protein)

MapMan bin: Lipid metabolism > sphingolipid metabolism > glycosylinositol phosphorylceramide (GIPC) biosynthesis > GIPC mannosyltransferase (GMT1)
Identifier: 5.4.16.3
Parent bin: Lipid metabolism > sphingolipid metabolism > glycosylinositol phosphorylceramide (GIPC) biosynthesis
